MapMan bin: Solute transport > channels > magnesium cation transporter (MMgT)
Species: Aquilegia oxysepala
Database: MapMan bin assignment (PLAZA 5.0)
Identifier: 24.3.13
Parent bin: Solute transport > channels

Genes assigned to this bin (1):
- Aqoxy1G01163
